Metabolic network bigg_iEK1008 of Mycobacterium tuberculosis (strain ATCC 25618 / H37Rv): one group of reactions.

- Carboxylic acid dissociation (H2CO3D/HCO3E): hydrogencarbonate + H(+) <=> CO2 + H2O [cytoplasm]. Genes: canA or canB or Rv3273
- Imidazoleglycerol-phosphate dehydratase (IGPDH): D-erythro-1-(imidazol-4-yl)glycerol 3-phosphate => 3-(imidazol-4-yl)-2-oxopropyl phosphate + H2O [cytoplasm]. Genes: hisB
- Methylglyoxal synthase (MGSA): dihydroxyacetone phosphate => methylglyoxal + phosphate [cytoplasm]
- Porphobilinogen synthase (PPBNGS): 2 5-aminolevulinate => H(+) + porphobilinogen + 2 H2O [cytoplasm]. Genes: hemB
- L(+)-tartrate dehydratase (TARTD): (2R,3R)-tartrate => oxaloacetate + H2O [cytoplasm]
- Threonine synthase (THRS): O-phospho-L-homoserine + H2O => L-threonine + phosphate [cytoplasm]. Genes: thrC
- Uroporphyrinogen-III synthase (UPP3S): hydroxymethylbilane => uroporphyrinogen III + H2O [cytoplasm]. Genes: hemD
- 2-methylisocitrate dehydratase (MICITDr): 2-methyl-cis-aconitate + H2O => (2S,3R)-3-hydroxybutane-1,2,3-tricarboxylate [cytoplasm]. Genes: acn
- Salicylate synthase (SALSYN): isochorismate => pyruvate + salicylate [cytoplasm]. Genes: mbtI
- Tryptophan synthase (indoleglycerol phosphate) (TRPS1): 2 H(+) + (1S,2R)-1-C-(indol-3-yl)glycerol 3-phosphate + L-serine => L-tryptophan + glyceraldehyde 3-phosphate + H2O [cytoplasm]. Genes: trpA and trpB
- Prephenate dehydratase (PPNDH): H(+) + prephenate => CO2 + 3-phenylpyruvate + H2O [cytoplasm]. Genes: pheA
- 3-dehydroquinate synthase (DHQS): 7-phospho-2-dehydro-3-deoxy-D-arabino-heptonate => 3-dehydroquinate + phosphate [cytoplasm]. Genes: aroB
- 3-dehydroquinate dehydratase, irreversible (DHQTi): 3-dehydroshikimate + H2O <=> 3-dehydroquinate [cytoplasm]. Genes: aroD
- GDP-D-mannose dehydratase (GMAND): GDP-alpha-D-mannose => GDP-4-dehydro-alpha-D-rhamnose + H2O [cytoplasm]. Genes: gca or gmdA
- Aconitate hydratase (ACONT): citrate <=> isocitrate(3-) [cytoplasm]. Genes: acn
- 2-isopropylmalate hydratase (IPPMIb): 2-Isopropylmaleate + H2O <=> (2S)-2-isopropylmalate [cytoplasm]. Genes: leuC and leuD
- 3-isopropylmalate dehydratase (IPPMIa): 2-Isopropylmaleate + H2O <=> (2R,3S)-3-isopropylmalate [cytoplasm]. Genes: leuC and leuD
- DTDPglucose 4,6-dehydratase (TDPGDH): dTDP-alpha-D-glucose => dTDP-4-dehydro-6-deoxy-alpha-D-glucose + 2 H(+) + H2O [cytoplasm]. Genes: (Rv3784 and rmlB) or (Rv3468c and rmlB)
- 2-methylcitrate dehydratase (MCITD): 2-methylcitrate => 2-methyl-cis-aconitate + H2O [cytoplasm]. Genes: prpD
- Tryptophan synthase (indole) (TRPS2): indole + L-serine => L-tryptophan + H2O [cytoplasm]. Genes: trpA and trpB
- Cystathionine beta synthase (CYSTS): L-homocysteine + L-serine => L,L-cystathionine + H2O [cytoplasm]. Genes: cbs
- O-succinylbenzoate-CoA synthase (SUCBZS): 2-succinyl-6-hydroxycyclohexa-2,4-diene-1-carboxylic acid => 2-succinylbenzoate + 2 H(+) + H2O [cytoplasm]
- 2-succinyl-6-hydroxy-2,4-cyclohexadiene 1-carboxylate synthase (SHCHCS3): 2-succinyl-6-hydroxycyclohexa-2,4-diene-1-carboxylic acid + pyruvate <=> 2 H(+) + 5-enolpyruvoyl-6-hydroxy-2-succinyl-cyclohex-3-ene-1-carboxylate [cytoplasm]. Genes: menD
- Tryptophan synthase (indoleglycerol phosphate) (TRPS3): 2 H(+) + (1S,2R)-1-C-(indol-3-yl)glycerol 3-phosphate => glyceraldehyde 3-phosphate + indole [cytoplasm]. Genes: trpA and trpB
- YUMP synthetase (YUMPS): alpha-D-ribofuranose 5-phosphate + uracil <=> 2 H(+) + psi-UMP + H2O [cytoplasm]. Genes: Rv3300c or truB
- 3-hydroxyacyl-CoA dehydratase (3-hydroxyisobutyryl-CoA) (mitochondria) (ECOAH12): 2-methylpropenoyl-CoA + H2O => (S)-3-hydroxyisobutanoyl-CoA [cytoplasm]. Genes: echA12 or echA14 or echA6 or echA8 or echA21
- Dihydroxy-acid dehydratase (2,3-dihydroxy-3-methylpentanoate) (DHAD2): (2R,3R)-2,3-dihydroxy-3-methylpentanoate => 3-methyl-2-oxopentanoate + H2O [cytoplasm]. Genes: ilvD
- 2 Methylprop 2 enoyl CoA 2 Methylbut 2 enoyl CoA (ECOAH9ir): (2E)-2-methylbut-2-enoyl-CoA + H2O => (2S,3S)-3-hydroxy-2-methylbutanoyl-CoA [cytoplasm]. Genes: echA12 or echA14 or echA6 or echA8 or echA21
- Fumarase (FUM): (S)-malate <=> fumarate + H2O [cytoplasm]. Genes: fum
- Chorismate synthase (CHORS): 5-O-(1-carboxyvinyl)-3-phosphoshikimate => chorismate + phosphate [cytoplasm]. Genes: aroF
- Dihydroxy-acid dehydratase (2,3-dihydroxy-3-methylbutanoate) (DHAD1): (2R)-2,3-dihydroxy-3-methylbutanoate => 3-methyl-2-oxobutanoate + H2O [cytoplasm]. Genes: ilvD
- Enolase (ENO): (2R)-2-phosphoglycerate <=> phosphoenolpyruvate + H2O [cytoplasm]. Genes: eno

Group: Lyases: carbon-oxygen lyases (EC 4.2)
